Organism: Hyphomonas oceanitis SCH89. Proteins placed by automatic annotation (unreviewed entries).

Sub-pathway: adenosylcobalamin from cob(II)yrinate a,c-diamide
Step 2 of 7: corrinoid adenosyltransferase (EC 2.5.1.17). Genes: HOC_10099 (A0A059G758)
  2 cob(II)yrinate a,c diamide + reduced [electron-transfer flavoprotein] + 2 ATP = 2 adenosylcob(III)yrinate a,c-diamide + 2 triphosphate + oxidized [electron-transfer flavoprotein] + 3 H(+) [RHEA:11528]
  2 cob(II)alamin + reduced [electron-transfer flavoprotein] + 2 ATP = 2 adenosylcob(III)alamin + 2 triphosphate + oxidized [electron-transfer flavoprotein] + 3 H(+) [RHEA:28671]
Step 2 of 7: corrinoid adenosyltransferase (EC 2.5.1.17). Genes: HOC_04924 (A0A059GAI4)
  2 cob(II)alamin + reduced [electron-transfer flavoprotein] + 2 ATP = 2 adenosylcob(III)alamin + 2 triphosphate + oxidized [electron-transfer flavoprotein] + 3 H(+) [RHEA:28671]
  2 cob(II)yrinate a,c diamide + reduced [electron-transfer flavoprotein] + 2 ATP = 2 adenosylcob(III)yrinate a,c-diamide + 2 triphosphate + oxidized [electron-transfer flavoprotein] + 3 H(+) [RHEA:11528]
Step 5 of 7: adenosylcobinamide-phosphate guanylyltransferase (EC 2.7.7.62); adenosylcobinamide kinase (EC 2.7.1.156). Genes: HOC_10144 (A0A059G7V7)
  adenosylcob(III)inamide phosphate + GTP + H(+) = adenosylcob(III)inamide-GDP + diphosphate [RHEA:22712]
  adenosylcob(III)inamide + ATP = adenosylcob(III)inamide phosphate + ADP + H(+) [RHEA:15769]
  adenosylcob(III)inamide + GTP = adenosylcob(III)inamide phosphate + GDP + H(+) [RHEA:15765]
Step 7 of 7: adenosylcobinamide-GDP ribazoletransferase (EC 2.7.8.26). Genes: cobS (HOC_10089, A0A059G6U5)
  alpha-ribazole + adenosylcob(III)inamide-GDP = adenosylcob(III)alamin + GMP + H(+) [RHEA:16049]
  alpha-ribazole 5'-phosphate + adenosylcob(III)inamide-GDP = adenosylcob(III)alamin 5'-phosphate + GMP + H(+) [RHEA:23560]

Not placed at a step:
Member: threonine-phosphate decarboxylase (EC 4.1.1.81). Genes: HOC_10139 (A0A059G6V4)
  O-phospho-L-threonine + H(+) = (R)-1-aminopropan-2-yl phosphate + CO2 [RHEA:11492]
Other members. Genes: cobD (HOC_10134, A0A059G6X2), cobQ (HOC_10129, A0A059G7K8)

Pathway: adenosylcobalamin biosynthesis (cofactor biosynthesis) in Hyphomonas oceanitis SCH89.
